EMBL GEMs Mycoplasma agassizii ATCC 700616: Sterol Biosynthesis
Organism: Mycoplasma agassizii ATCC 700616
3 reactions.
The model file names no subsystems; reactions are grouped by the subsystem or pathway that their identifiers have in BiGG, VMH, KEGG or MetaCyc, so a group may be only a fragment of its pathway.

reaction | equation | compartment | EC | gene rule | PMID
MEVK4: Mevalonate kinase  utp | UTP + R Mevalonate => H+ + UDP + R 5 Phosphomevalonate | cytosol | 2.7.1.36 | - | -
PMEVK: Phosphomevalonate kinase | ATP + R 5 Phosphomevalonate => ADP + R 5 Diphosphomevalonate | cytosol | 2.7.4.2 | - | -
DPMVD: Diphosphomevalonate decarboxylase | ATP + R 5 Diphosphomevalonate => ADP + CO2 + Isopentenyl diphosphate + Phosphate | cytosol | 4.1.1.33 | - | -